Fatty acid biosynthesis in Pseudolactococcus laudensis

Class: Lipid metabolism. Proteins placed by automatic annotation (unreviewed entries).

Member: beta-ketoacyl-[acyl-carrier-protein] synthase III (EC 2.3.1.180); branched-chain beta-ketoacyl-[acyl-carrier-protein] synthase (EC 2.3.1.300). Genes: fabH (HZR21_08230, A0A7V8N1T1)
  malonyl-[ACP] + acetyl-CoA + H(+) = 3-oxobutanoyl-[ACP] + CO2 + CoA [RHEA:12080]
  2-methylpropanoyl-CoA + malonyl-[ACP] + H(+) = 4-methyl-3-oxopentanoyl-[ACP] + CO2 + CoA [RHEA:42268]
  3-methylbutanoyl-CoA + malonyl-[ACP] + H(+) = 5-methyl-3-oxohexanoyl-[ACP] + CO2 + CoA [RHEA:42272]
  (2S)-2-methylbutanoyl-CoA + malonyl-[ACP] + H(+) = (4S)-4-methyl-3-oxohexanoyl-[ACP] + CO2 + CoA [RHEA:42276]
Member: 3-oxoacyl-[acyl-carrier-protein] reductase (EC 1.1.1.100). Genes: fabG (HZR21_08210, A0A7V8SK91)
  a (3R)-hydroxyacyl-[ACP] + NADP(+) = a 3-oxoacyl-[ACP] + NADPH + H(+) [RHEA:17397]
Member: beta-ketoacyl-[acyl-carrier-protein] synthase I (EC 2.3.1.41); beta-ketoacyl-[acyl-carrier-protein] synthase II (EC 2.3.1.179). Genes: fabF (HZR21_08205, A0A7V8SKK0)
  a fatty acyl-[ACP] + malonyl-[ACP] + H(+) = a 3-oxoacyl-[ACP] + holo-[ACP] + CO2 [RHEA:22836]
  (9Z)-hexadecenoyl-[ACP] + malonyl-[ACP] + H(+) = 3-oxo-(11Z)-octadecenoyl-[ACP] + holo-[ACP] + CO2 [RHEA:55040]
Other members. Genes: acpP (HZR21_06770, A0A7V8N1C2), acpP (HZR21_08225, A0A7V8N1T0), HZR21_08200 (A0A7V8SK63)
